# Predicted complex SIGLEC7-WDR89
Organism: Homo sapiens
Complex Portal accession: CPX-19757

Components:
WDR89 (WD repeat-containing protein 89, UniProt Q96FK6)
SIGLEC7 (Sialic acid-binding Ig-like lectin 7, UniProt Q9Y286)

hu.MAP: huMAP3_12689.1
Evidence: machine learning method evidence used in automatic assertion (ECO:0008004)